A KEGG organism pathway
Organism: Pseudomonas imrae (Prokaryotes > Bacteria > other Gammaproteobacteria > Pseudomonas)
Derived from the reference map by orthology, which does not show that the pathway is active here.
Only part of this genome's gene assignments is listed here.

Reaction sequence 1 (genes listed for only part of it)
1) UDP => dUDP. Reaction R02018.
2) dUDP <=> dUTP. ATP + dUDP <=> ADP + dUTP (R02331, EC 2.7.4.6). Catalysed by nucleoside-diphosphate kinase: ndk (OQ460_20025).
3) dUTP => dUMP. dUTP + H2O <=> dUMP + Diphosphate (R02100, EC 3.6.1.23). Catalysed by dUTP diphosphatase: dut (OQ460_00120).
4) dUMP => dTMP. dUMP + 5,10-Methylenetetrahydrofolate <=> Dihydrofolate + dTMP (R02101, EC 2.1.1.45). Catalysed by thymidylate synthase: OQ460_24210.
5) dTMP => dTDP. ATP + dTMP <=> ADP + dTDP (R02094, EC 2.7.4.9). Catalysed by dTMP kinase: tmk (OQ460_07855).
6) dTDP <=> dTTP. ATP + dTDP <=> ADP + dTTP (R02093, EC 2.7.4.6). Catalysed by nucleoside-diphosphate kinase: ndk.

Reaction sequence 2 (genes listed for only part of it)
1) Uracil <=> 5,6-Dihydrouracil. 5,6-Dihydrouracil + NAD+ <=> Uracil + NADH + H+ (R00977, EC 1.3.1.1). Catalysed by dihydropyrimidine dehydrogenase (NAD+) subunit PreA: preA (OQ460_15345).
2) 5,6-Dihydrouracil <=> 3-Ureidopropionate. 5,6-Dihydrouracil + H2O <=> 3-Ureidopropionate (R02269, EC 3.5.2.2). Catalysed by dihydropyrimidinase: hydA (OQ460_15335).
3) 3-Ureidopropionate => beta-Alanine. Reaction R00905.
4) New starting compound: Thymine <=> (R)-5,6-Dihydrothymine. (R)-5,6-Dihydrothymine + NAD+ <=> Thymine + NADH + H+ (R11026, EC 1.3.1.1). Catalysed by dihydropyrimidine dehydrogenase (NAD+) subunit PreA: preA.
5) (R)-5,6-Dihydrothymine <=> (R)-3-Ureidoisobutyrate. (R)-5,6-Dihydrothymine + H2O <=> (R)-3-Ureidoisobutyrate (R03055, EC 3.5.2.2). Catalysed by dihydropyrimidinase: hydA.
6) (R)-3-Ureidoisobutyrate => (R)-3-Amino-2-methylpropanoate. Reaction R04666.

Reaction sequence 3 (genes listed for only part of it)
1) UMP <=> UDP. ATP + UMP <=> ADP + UDP (R00158, EC 2.7.4.22). Catalysed by uridylate kinase: pyrH (OQ460_19435).
2) UDP <=> UTP. ATP + UDP <=> ADP + UTP (R00156, EC 2.7.4.6). Catalysed by nucleoside-diphosphate kinase: ndk.
3) UTP => CTP. Reaction R00571 or R00573.
4) CTP <=> CDP. ATP + CDP <=> ADP + CTP (R00570, EC 2.7.4.6). Catalysed by nucleoside-diphosphate kinase: ndk.

Further reactions
* L-Glutamine => Carbamoyl phosphate. 2 ATP + L-Glutamine + HCO3- + H2O <=> 2 ADP + Orthophosphate + L-Glutamate + Carbamoyl phosphate (R00575, EC 6.3.5.5). Catalysed by carbamoyl-phosphate synthase large subunit: carB (OQ460_04700); carbamoyl-phosphate synthase small subunit: carA (OQ460_04695).
* Orotate + 5-Phospho-alpha-D-ribose 1-diphosphate <=> Orotidine 5'-phosphate. Orotidine 5'-phosphate + Diphosphate <=> Orotate + 5-Phospho-alpha-D-ribose 1-diphosphate (R01870, EC 2.4.2.10). Catalysed by orotate phosphoribosyltransferase: pyrE (OQ460_00135).
* Orotidine 5'-phosphate => UMP. Orotidine 5'-phosphate <=> UMP + CO2 (R00965, EC 4.1.1.23). Catalysed by orotidine-5'-phosphate decarboxylase: pyrF (OQ460_08765).
* Uracil => UMP. UMP + Diphosphate <=> Uracil + 5-Phospho-alpha-D-ribose 1-diphosphate (R00966, EC 2.4.2.9). Catalysed by uracil phosphoribosyltransferase: upp (OQ460_21030); pyrimidine operon attenuation protein / uracil phosphoribosyltransferase: pyrR (OQ460_23945).
* UMP => Uridine. UMP + H2O <=> Uridine + Orthophosphate (R00963, EC 3.1.3.5). Catalysed by 5'/3'-nucleotidase: surE (OQ460_19305).
* UMP => Uracil. UMP + H2O <=> Uracil + D-Ribose 5-phosphate (R12955, EC 3.2.2.10). Catalysed by pyrimidine/purine-5'-nucleotide nucleosidase: ppnN (OQ460_16905).
* dUMP => dUDP. ATP + dUMP <=> ADP + dUDP (R02098, EC 2.7.4.9). Catalysed by dTMP kinase: tmk.
* dUMP => Deoxyuridine. dUMP + H2O <=> Deoxyuridine + Orthophosphate (R02102, EC 3.1.3.5). Catalysed by 5'/3'-nucleotidase: surE.
* dTMP => Thymidine. dTMP + H2O <=> Thymidine + Orthophosphate (R01569, EC 3.1.3.5). Catalysed by 5'/3'-nucleotidase: surE.
* dTMP => Thymine. dTMP + H2O <=> Thymine + 2-Deoxy-D-ribose 1-phosphate (R12956, EC 3.2.2.10). Catalysed by pyrimidine/purine-5'-nucleotide nucleosidase: ppnN.
* dTTP => dTMP. dTTP + H2O <=> dTMP + Diphosphate (R11323, EC 3.6.1.9). Catalysed by nucleoside triphosphate diphosphatase: mazG (OQ460_18185).
* UTP => UMP. UTP + H2O <=> UMP + Diphosphate (R00662, EC 3.6.1.9, 3.6.1.-). Catalysed by nucleoside triphosphate diphosphatase: mazG; UTP pyrophosphatase: OQ460_23655.
* CTP => CMP. CTP + H2O <=> CMP + Diphosphate (R00515, EC 3.6.1.9). Catalysed by nucleoside triphosphate diphosphatase: mazG.
* CMP => Cytosine. CMP + H2O <=> Cytosine + D-Ribose 5-phosphate (R00510, EC 3.2.2.10). Catalysed by pyrimidine/purine-5'-nucleotide nucleosidase: ppnN.
* CMP => Cytidine. CMP + H2O <=> Cytidine + Orthophosphate (R00511, EC 3.1.3.5). Catalysed by 5'/3'-nucleotidase: surE.
* CMP <=> CDP. ATP + CMP <=> ADP + CDP (R00512, EC 2.7.4.25). Catalysed by CMP/dCMP kinase: cmk (OQ460_09400).
* dCDP <=> dCTP. ATP + dCDP <=> ADP + dCTP (R02326, EC 2.7.4.6). Catalysed by nucleoside-diphosphate kinase: ndk.
* dCMP => Deoxycytidine. dCMP + H2O <=> Deoxycytidine + Orthophosphate (R01664, EC 3.1.3.5). Catalysed by 5'/3'-nucleotidase: surE.
* dCMP <=> dCDP. ATP + dCMP <=> ADP + dCDP (R01665, EC 2.7.4.25). Catalysed by CMP/dCMP kinase: cmk.
* 2'-Deoxy-5-hydroxymethylcytidine-5'-diphosphate => 2'-Deoxy-5-hydroxymethylcytidine-5'-triphosphate. 2'-Deoxy-5-hydroxymethylcytidine-5'-diphosphate + ATP <=> 2'-Deoxy-5-hydroxymethylcytidine-5'-triphosphate + ADP (R00139, EC 2.7.4.6). Catalysed by nucleoside-diphosphate kinase: ndk.
* dCTP => dUTP. dCTP + H2O <=> dUTP + Ammonia (R02325, EC 3.5.4.13). Catalysed by dCTP deaminase: dcd (OQ460_19280).
* 3'-UMP => Uridine. 3'-UMP + H2O <=> Uridine + Orthophosphate (R01877, EC 3.1.3.6). Catalysed by 5'/3'-nucleotidase: surE.
* 3'-CMP => Cytidine. 3'-CMP + H2O <=> Cytidine + Orthophosphate (R02370, EC 3.1.3.6). Catalysed by 5'/3'-nucleotidase: surE.

The pathway described above: Pyrimidine metabolism - Pseudomonas imrae
KEGG pathway pim00240
Class: Metabolism > Nucleotide metabolism

Modules complete in this genome
* Pyrimidine degradation, uracil => beta-alanine, thymine => 3-aminoisobutanoate (M00046)
* Pyrimidine deoxyribonucleotide biosynthesis, UDP => dTTP (M00938)
